heptaprenyl diphosphate biosynthesis

Organism: Lactuca sativa
Source: LettuceCyc enzyme list, placed on PMN pathways by enzyme name (computationally predicted pathway/genome database)

Steps:
1. (2E,6E)-farnesyl diphosphate + 4 3-methylbut-3-en-1-yl diphosphate => all-trans-heptaprenyl diphosphate + 4 diphosphate (EC 2.5.1.30; TRANS-HEXAPRENYLTRANSTRANSFERASE-RXN)
   enzyme: heptaprenyl diphosphate synthase, encoded by LSAT_1_V5_GN_5_153081, LSAT_1_V5_GN_5_153220, LSAT_1_V5_GN_5_153241, LSAT_1_V5_GN_5_126281

Genes (4): LSAT_1_V5_GN_5_153081, LSAT_1_V5_GN_5_153220, LSAT_1_V5_GN_5_153241, LSAT_1_V5_GN_5_126281

Identifier: PWY-5807
Pathway class: All-trans Polyprenyl Diphosphate Biosynthesis
Linked pathways: (2E,6E)-farnesyl diphosphate -> trans, trans-farnesyl diphosphate biosynthesis
Evidence in the reference record: computational

Summary (from the reference record of this pathway):
In this pathway multiple units of isopentenyl diphosphate (IPP) undergo a series of polymerizations to form a polyisoprenoid chain.

The sequential addition of isoprenyl units to (2E,6E)-farnesyl diphosphate is performed by polyprenyl diphosphate synthase enzymes such as the Escherichia coli enzyme octaprenyl diphosphate synthase.

Additional isoprenoid units are added to a maximal length that is determined by the specific enzyme. Most organisms generate polyprenyl chains of predominantly one length. Once completed, the polyprenyl chain is incorporated into other molecules, such as quinones. The enzyme that attaches the polyprenyl chain to the quinone precursor molecule does not have a preference towards a particular length. Thus, the length of the polyprenyl chain in the mature quinone molecule is determined by the predominant polyprenyl diphosphate synthase enzyme of the organism.

In most organisms there is one type of a predominant quinone, with a specific polyprenyl chain length. However, most organisms also have minor amounts of quinones with a different polyprenyl chain length.

Organisms whose main quinone contains a chain of 7 isoprenyl units include some Gram-negative bacteria (for example, the gliding bacterium Flexibacter elegans and the phototroph Allochromatium vinosum strain D), but mostly Gram-positive bacteria, such as many members of the Bacillus, Staphylococcus and Listeria genera. For a review detailing the polyprenyl chain length in different bacteria, see [PMID 7022156].
